PRPP biosynthesis

Organism: Citrus sinensis
Source: SweetorangeCyc enzyme list, placed on PMN pathways by enzyme name (computationally predicted pathway/genome database)

Steps:
1. D-ribose 5-phosphate + ATP => H+ + 5-phospho-α-D-ribose 1-diphosphate + AMP (EC 2.7.6.1; PRPPSYN-RXN)
   enzyme: ribose-phosphate diphosphokinase, encoded by ORANGE1.1G018472M.G, ORANGE1.1G015926M.G, ORANGE1.1G020390M.G, ORANGE1.1G016576M.G

Genes (4): ORANGE1.1G018472M.G, ORANGE1.1G015926M.G, ORANGE1.1G020390M.G, ORANGE1.1G016576M.G

Identifier: PWY0-662
Synonyms: 5-phosphoribosyl 1-pyrophosphate biosynthesis
Pathway class: Sugar Phosphate Biosynthesis
Linked pathways: D-ribose 5-phosphate -> pentose phosphate pathway (non-oxidative branch) -> ribose phosphorylation
Evidence in the reference record: experimental

Summary (from the reference record of this pathway):
General background: Phosphoribosyl-α-1-diphosphate (PRPP) is the starting point for the de novo biosynthesis of purines (see DENOVOPURINE3-PWY, superpathway of purine nucleotides de novo biosynthesis I) and histidine biosynthesis and is the phosphoribosyl donor involved in the biosynthesis and salvage of pyrimidines (see UMP biosynthesis, pyrimidine salvage pathway) and tryptophan biosynthesis. Therefore PRPP synthases catalyzing PRPP are believed to be essential for all free living organisms [PMID 15820655]. PRPP may be synthesized from ribose 5-phosphate by PRPP synthase or, alternately, by the enzymes phosphopentomutase, ribose 1-phosphokinase (putative), and ribose 1,5-bisphosphokinase as shown in E. coli [PMID 12700258]. About the pathway: The PRPP synthases catalyzing the formation of PRPP from ribose 5-phosphate (RPP) can be divided into two classes. Class 1 comprises the 'classical' PRPP synthases requiring inorganic phosphate (Pi) for maximal activity. Class 2 is a recently discovered novel group of PRPP synthases which do not need Pi for activity, exhibit a low specificity for diphosphoryl donors and lack allosteric regulation [PMID 11278632] [PMID 11604537]. The genes encoding four isoforms of 5-phospho-D-ribosyl alpha-1-diphosphate synthase, i.e. PRPP synthases 1 to 4 have been identified in Arabidopsis thaliana and partially characterized. PRPP synthases 1 and 2 belong to the classic class I and reach maximal activity only when provided with Pi whereas PRPP synthases 3 and 4 were independent of Pi for activity [PMID 10082968]. The occurrence of those two classes of PRPP synthases in plants has been discussed as a functional redundancy that may support the PRPP formation over a wide range and more independent of intracellular Pi concentrations.
